Organism: Helianthus annuus
Source: SunflowerCyc enzyme list, placed on PMN pathways by enzyme name (computationally predicted pathway/genome database)

Reactions in order:
1. spermine + dioxygen + H2O => spermidine + 3-aminopropanal + hydrogen peroxide (EC 1.5.3.17, 1.5.3.16)
   enzyme: spermine oxidase, encoded by HanXRQChr10g0319311, HanXRQChr16g0501691, HanXRQChr09g0238121, HanXRQChr09g0269691, HanXRQChr14g0447881, HanXRQChr01g0028681, HanXRQChr17g0569551, HanXRQChr17g0535391, HanXRQChr17g0540941, HanXRQChr03g0067561, HanXRQChr03g0060801, HanXRQChr15g0490271, HanXRQChr11g0330931, HanXRQChr08g0218521
2. spermidine + dioxygen + H2O => putrescine + 3-aminopropanal + hydrogen peroxide (EC 1.5.3.17)
   enzyme: spermidine oxidase, encoded by HanXRQChr10g0319311, HanXRQChr16g0501691, HanXRQChr09g0238121, HanXRQChr09g0269691, HanXRQChr14g0447881, HanXRQChr01g0028681, HanXRQChr17g0569551, HanXRQChr17g0535391, HanXRQChr17g0540941, HanXRQChr03g0067561, HanXRQChr03g0060801, HanXRQChr15g0490271, HanXRQChr11g0330931, HanXRQChr08g0218521

Genes (14): HanXRQChr10g0319311, HanXRQChr16g0501691, HanXRQChr09g0238121, HanXRQChr09g0269691, HanXRQChr14g0447881, HanXRQChr01g0028681, HanXRQChr17g0569551, HanXRQChr17g0535391, HanXRQChr17g0540941, HanXRQChr03g0067561, HanXRQChr03g0060801, HanXRQChr15g0490271, HanXRQChr11g0330931, HanXRQChr08g0218521

The pathway described above is: spermine and spermidine degradation III

Identifier: PWY-6441
Synonyms: polyamine degradation III
Pathway class: Spermine and Spermidine Degradation
Evidence in the reference record: computational

Summary (from the reference record of this pathway):
General Background Polyamines are widespread in both prokaryotes and eukaryotes, with spermine, spermidine, and putrescine being the most abundant ones. Polyamines play important roles in cell growth and differentiation, in responses to abiotic stress such as potassium deficiency, osmotic shock, drought and salt stress, and in plant-pathogen interactions. In plants, polyamines can be degraded via two routes, the so-called terminal catabolic pathway and the back-conversion pathway. In both cases, H2O2 was produced as a by-product. In the terminal catabolic pathway, plant apoplastic polyamine oxidases (PAOs) oxidize spermine and spermidine to 1,3-diaminopropane, H2O2 and the corresponding aminoaldehydes. These compounds cannot be converted directly to other polyamines. Therefore, this route is referred to as the terminal catabolic pathway [PMID 16406305]. In the back-conversion pathway, polyamines are interconverted. The peroxisome-localized PAOs oxidize spermine to spermidine, and consequently oxidize spermidine to putrescine [PMID 18583528]. Putrescine can be further degraded by putrescine oxidase (see putrescine degradation IV). About This Pathway In the back-conversion pathway, unlike in mammals where acetyl-derivatives of spermine and spemidine are the best substrates of PAOs, the plant PAOs characterized so far act much better on spermine and/or spermidine than their acetyl-derivatives [PMID 18583528, 18703589, 16778015].
